MapMan bin: Lipid metabolism > lipid degradation > sphingolipid degradation > ceramidase activities
Species: Zostera marina
Database: MapMan bin assignment (PLAZA 5.0)
Identifier: 5.7.5.2
Parent bin: Lipid metabolism > lipid degradation > sphingolipid degradation
Child terms with annotated genes: Lipid metabolism > lipid degradation > sphingolipid degradation > ceramidase activities > neutral ceramidase (NCER) (1); Lipid metabolism > lipid degradation > sphingolipid degradation > ceramidase activities > alkaline ceramidase (ACER) (3); Lipid metabolism > lipid degradation > sphingolipid degradation > ceramidase activities > alkaline ceramidase (TOD1) (1)

Lipid metabolism > lipid degradation > sphingolipid degradation > ceramidase activities > neutral ceramidase (NCER) (1):
Zosma04g15510

Lipid metabolism > lipid degradation > sphingolipid degradation > ceramidase activities > alkaline ceramidase (ACER) (3):
Zosma02g20920, Zosma03g36880, Zosma03g36840

Lipid metabolism > lipid degradation > sphingolipid degradation > ceramidase activities > alkaline ceramidase (TOD1) (1):
Zosma05g19970
